EMBL GEMs Granulicoccus phenolivorans DSM 17626: Methionine Metabolism
Organism: Granulicoccus phenolivorans DSM 17626
16 reactions and 16 genes.
The model file names no subsystems; reactions are grouped by the subsystem or pathway that their identifiers have in BiGG, VMH, KEGG or MetaCyc, so a group may be only a fragment of its pathway.

1. Homoserine O trans acetylase, EC 2.3.1.31
   Acetyl-CoA + L-Homoserine <-> CoA + O Acetyl L homoserine  (cytosol)
   Genes: WP_026926422.1 or WP_026927443.1 or (WP_026927445.1 and WP_081684079.1)

2. O acetylhomoserine  thiol  lyase, EC 2.5.1.49
   Hydrogen sulfide + O Acetyl L homoserine -> Acetate + H+ + L-Homocysteine  (cytosol)
   Genes: WP_026927443.1

3. Adenosylhomocysteinase, EC 3.3.1.1
   S-Adenosyl-L-homocysteine + H2O <-> Adenosine + L-Homocysteine  (cytosol)
   Genes: WP_026925703.1

4. Homocysteine S-methyltransferase, EC 2.1.1.10
   S-Adenosyl-L-methionine + L-Homocysteine -> S-Adenosyl-L-homocysteine + H+ + L-Methionine  (cytosol)
   Genes: WP_081683726.1

5. S-adenosylhomocysteine nucleosidase, EC 3.2.2.9
   S-Adenosyl-L-homocysteine + H2O -> Adenine + S-Ribosyl-L-homocysteine  (cytosol)
   Genes: WP_081683945.1

6. Cytosine 5 methyltransferase, EC 2.1.1.37
   S-Adenosyl-L-methionine + Cytosine <-> S-Adenosyl-L-homocysteine + H+ + 5-Methylcytosine  (cytosol)

7. Methionine adenosyltransferase, EC 2.5.1.6
   ATP + H2O + L-Methionine -> S-Adenosyl-L-methionine + Phosphate + Diphosphate  (cytosol)
   Genes: WP_026926900.1

8. Methionine oxidation (spontaneous)
   Hydrogen peroxide + L-Methionine -> H2O + L-Methionine Sulfoxide  (cytosol)
   Genes: none (spontaneous)

9. L-methionine-S-oxide reductase, EC 1.8.4.14
   L-Methionine Sulfoxide + Reduced thioredoxin -> H2O + L-Methionine + Oxidized thioredoxin  (cytosol)
   Genes: (WP_026925765.1 and WP_026925863.1) or (WP_026925863.1 and WP_026928027.1) or (WP_026925863.1 and WP_035759803.1)

10. Methionine oxidation 2 (spontaneous)
   Hydrogen peroxide + L-Methionine -> H2O + L-methionine-R-sulfoxide  (cytosol)
   Genes: none (spontaneous)

11. L-methionine-R-sulfoxide reductase, EC 1.8.4.14
   L-methionine-R-sulfoxide + Reduced thioredoxin -> H2O + L-Methionine + Oxidized thioredoxin  (cytosol)
   Genes: WP_051215619.1

12. Methionine synthase, EC 2.1.1.13
   5-Methyltetrahydrofolate + L-Homocysteine -> H+ + L-Methionine + 5,6,7,8-Tetrahydrofolate  (cytosol)
   Genes: WP_051215272.1

13. Homoserine O-succinyltransferase, EC 2.3.1.46
   L-Homoserine + Succinyl-CoA -> CoA + O-Succinyl-L-homoserine  (cytosol)

14. O-succinylhomoserine lyase (L-cysteine), EC 2.5.1.48
   L-Cysteine + O-Succinyl-L-homoserine -> L-Cystathionine + H+ + Succinate  (cytosol)
   Genes: WP_026927181.1

15. Cystathionine b-lyase, EC 4.4.1.8
   L-Cystathionine + H2O -> L-Homocysteine + Ammonium + Pyruvate  (cytosol)
   Genes: WP_026926496.1

16. O-succinylhomoserine lyase (H2S), EC 2.5.1.48
   Hydrogen sulfide + O-Succinyl-L-homoserine -> H+ + L-Homocysteine + Succinate  (cytosol)
   Genes: WP_026927443.1

Genes: WP_026925703.1, WP_081683945.1, WP_026927443.1, WP_026926496.1, WP_081683726.1, WP_026926422.1, WP_026927445.1, WP_081684079.1, WP_026926900.1, WP_051215272.1, WP_026925765.1, WP_026925863.1, WP_026928027.1, WP_035759803.1, WP_051215619.1, WP_026927181.1